Glycine cleavage in Hydrogenibacillus N12

Genome GCF_019645935.1 (Bacilli); 5 of 5 orthologous groups present.

- GcvP1, Glycine cleavage system protein P (pyridoxal-binding), N-terminal domain (COG0403; EC 1.4.4.2): K2M58_RS05815 (WP_220678659.1, 449 aa)
  N(6)-[(R)-lipoyl]-L-lysyl-[glycine-cleavage complex H protein] + glycine + H(+) = N(6)-[(R)-S(8)-aminomethyldihydrolipoyl]-L-lysyl-[glycine-cleavage complex H protein] + CO2
- GcvP2, Glycine cleavage system protein P (pyridoxal-binding), C-terminal domain (COG1003; EC 1.4.4.2): K2M58_RS05820 (WP_220678819.1, 493 aa)
  N(6)-[(R)-lipoyl]-L-lysyl-[glycine-cleavage complex H protein] + glycine + H(+) = N(6)-[(R)-S(8)-aminomethyldihydrolipoyl]-L-lysyl-[glycine-cleavage complex H protein] + CO2
- GcvT, Glycine cleavage system protein T (aminomethyltransferase) (COG0404; EC 2.1.2.10): K2M58_RS05810 (WP_220678658.1, 384 aa)
  N(6)-[(R)-S(8)-aminomethyldihydrolipoyl]-L-lysyl-[protein] + (6S)-5,6,7,8-tetrahydrofolate = N(6)-[(R)-dihydrolipoyl]-L-lysyl-[protein] + (6R)-5,10-methylene-5,6,7,8-tetrahydrofolate + NH4(+)
- GcvH, Glycine cleavage system protein H (lipoate-binding) (COG0509): K2M58_RS10815 (WP_066202760.1, 126 aa)
- Lpd, Dihydrolipoyl dehydrogenase (COG1249; EC 1.8.1.4): K2M58_RS02475 (WP_220678140.1, 588 aa), K2M58_RS03460 (WP_220678774.1, 475 aa), K2M58_RS06205 (WP_220678724.1, 480 aa), K2M58_RS06580 (WP_220676898.1, 478 aa)
  N(6)-[(R)-dihydrolipoyl]-L-lysyl-[protein] + NAD(+) = N(6)-[(R)-lipoyl]-L-lysyl-[protein] + NADH + H(+)
